Organism: Avena sativa

Inferred computationally, by protein orthology, from the curated rice pathway; names of forms and residue numbers follow that pathway's proteins.

Steps, following the curated links (steps without a link are placed after those that make their inputs):

(1) Sterol 14-demethylase
NADPH + O2 + obtusifoliol + H+ => H2O + NADP+ + HCOOH + (4alpha)-methyl-(5alpha)-ergosta-8,14,24(28)-trien-3beta-ol
Location: cytosol
Catalysed by: Homologues of cytochrome P450 (LOC_OS05G34380.1), sterol 14-demethylase activity (EC 1.14.14.154)
Where:
  HCOOH = formate
  Homologues of cytochrome P450 (LOC_OS05G34380.1) = any of AVESA.00001b.r3.5Cg0003427, AVESA.00001b.r3.2Dg0002298, AVESA.00001b.r3.1Cg0001664, AVESA.00001b.r3.Ung0000405, AVESA.00001b.r3.2Ag0002376, AVESA.00001b.r3.2Cg0003088
Leads to: step 2

(2) (4alpha)-methyl-(5alpha)-ergosta-8,14,24(28)-trien-3beta-ol+NADPH->4alpha-methylfecosterol+NADP+
(4alpha)-methyl-(5alpha)-ergosta-8,14,24(28)-trien-3beta-ol + NADPH => 4alpha-methylfecosterol + NADP+
Location: cytosol
Catalysed by: Homologues of delta14-sterol reductase (LOC_OS01G25189.1), Delta14-sterol reductase activity (EC 1.3.1.70)
Where:
  Homologues of delta14-sterol reductase (LOC_OS01G25189.1) = any of AVESA.00001b.r3.1Dg0002130, AVESA.00001b.r3.1Ag0002119, AVESA.00001b.r3.1Ag0003624
Leads to: step 3

(3) 4alpha-methylfecosterol->24-methylenelophenol
4alpha-methylfecosterol => 24-methylenelophenol
Location: cytosol
Catalysed by: Homologues of 3-beta-hydroxysteroid-Delta-isomerase (LOC_OS01G01369.1), cholestenol delta-isomerase activity (EC 5.3.3.5)
Where:
  24-methylenelophenol = 24-methylidenelophenol
  Homologues of 3-beta-hydroxysteroid-Delta-isomerase (LOC_OS01G01369.1) = any of AVESA.00001b.r3.7Dg0003445, AVESA.00001b.r3.7Ag0000700, AVESA.00001b.r3.5Cg0003241
Leads to: step 4

(4) 24-methylenesterol C-methyltransferase
24-methylenelophenol + AdoMet => 24-ethylidenelophenol + AdoHcy
Location: cytosol
Catalysed by: Homologues of C-methyltransferase (LOC_OS03G04340.1), 24-methylenesterol C-methyltransferase activity (EC 2.1.1.143)
Where:
  AdoMet = S-adenosyl-L-methionine zwitterion
  24-ethylidenelophenol = (Z)-24-ethylidenelophenol
  AdoHcy = S-adenosyl-L-homocysteine zwitterion
  Homologues of C-methyltransferase (LOC_OS03G04340.1) = any of AVESA.00001b.r3.4Ag0002444, AVESA.00001b.r3.1Dg0003424, AVESA.00001b.r3.1Ag0000823, AVESA.00001b.r3.4Cg0001071

(5) Farnesyl-diphosphate farnesyltransferase
FAPP => PPi + PSQPP
Location: cytosol
Catalysed by: Homologues of squalene synthetase (LOC_OS03G59040.1), obsolete farnesyl-diphosphate farnesyltransferase activity (EC 2.5.1.21)
Where:
  FAPP = 2-trans,6-trans-farnesyl diphosphate(3-)
  PSQPP = presqualene diphosphate
  Homologues of squalene synthetase (LOC_OS03G59040.1) = any of AVESA.00001b.r3.7Cg0000452, AVESA.00001b.r3.4Ag0001833, AVESA.00001b.r3.4Dg0002186
Leads to: step 6

(6) presqualene diphosphate+NAD(P)H->squalene+NAD(P)++diphosphate
PSQPP + NAD(P)H => SQNE + NAD(P)+ + PPi
Location: cytosol
Catalysed by: Homologues of squalene synthetase (LOC_OS03G59040.1), obsolete farnesyl-diphosphate farnesyltransferase activity (EC 2.5.1.21)
Where:
  NAD(P)H = any of NADH, NADPH
  SQNE = squalene
  NAD(P)+ = any of NAD+, NADP+

(7) S-adenosyl-L-methionine+cycloartenol->S-adenosyl-L-homocysteine+24-methylenecycloartenol
AdoMet + cycloartenol => AdoHcy + 24-methylenecycloartenol
Location: cytosol
Catalysed by: Homologues of cycloartenol-C-24-methyltransferase 1 (LOC_OS07G10600.1), sterol 24-C-methyltransferase activity (EC 2.1.1.41)
Where:
  Homologues of cycloartenol-C-24-methyltransferase 1 (LOC_OS07G10600.1) = any of AVESA.00001b.r3.2Ag0002432, AVESA.00001b.r3.7Dg0002050, AVESA.00001b.r3.1Cg0000567, AVESA.00001b.r3.5Cg0001724

(8) 5-dehydro episterol+NADPH->24-methylenecholesterol+NADP+
5-dehydro episterol + NADPH => 24-methylenecholesterol + NADP+
Location: cytosol
Catalysed by: Homologues of delta14-sterol reductase (LOC_OS02G26650.1), 7-dehydrocholesterol reductase activity (EC 1.3.1.21)
Where:
  Homologues of delta14-sterol reductase (LOC_OS02G26650.1) = any of AVESA.00001b.r3.2Dg0000177, AVESA.00001b.r3.7Ag0001266, AVESA.00001b.r3.7Dg0000267

Members (26): AVESA.00001b.r3.1Ag0000823, AVESA.00001b.r3.1Ag0002119, AVESA.00001b.r3.1Ag0003624, AVESA.00001b.r3.1Cg0000567, AVESA.00001b.r3.1Cg0001664, AVESA.00001b.r3.1Dg0002130, AVESA.00001b.r3.1Dg0003424, AVESA.00001b.r3.2Ag0002376, AVESA.00001b.r3.2Ag0002432, AVESA.00001b.r3.2Cg0003088, AVESA.00001b.r3.2Dg0000177, AVESA.00001b.r3.2Dg0002298, AVESA.00001b.r3.4Ag0001833, AVESA.00001b.r3.4Ag0002444, AVESA.00001b.r3.4Cg0001071, AVESA.00001b.r3.4Dg0002186, AVESA.00001b.r3.5Cg0001724, AVESA.00001b.r3.5Cg0003241, AVESA.00001b.r3.5Cg0003427, AVESA.00001b.r3.7Ag0000700, AVESA.00001b.r3.7Ag0001266, AVESA.00001b.r3.7Cg0000452, AVESA.00001b.r3.7Dg0000267, AVESA.00001b.r3.7Dg0002050, AVESA.00001b.r3.7Dg0003445, AVESA.00001b.r3.Ung0000405

These steps make up the pathway: Sterol biosynthesis
Plant Reactome R-ASA-1119370; GO: sterol biosynthetic process (GO:0016126)

Parent pathway: Secondary metabolism